Exopolysaccharide biosynthesis - Staphylococcus kloosii
KEGG pathway skl00543
Organism: Staphylococcus kloosii (Prokaryotes > Bacteria > Bacilli > Staphylococcus)
Derived from the reference map by orthology, which does not show that the pathway is active here.
Class: Metabolism > Glycan biosynthesis and metabolism

Genes
  C7J89_11760: undecaprenyl/decaprenyl-phosphate alpha-N-acetylglucosaminyl 1-phosphate transferase [K02851; EC 2.7.8.33, 2.7.8.35]
  pgaC (C7J89_00400): poly-beta-1,6 N-acetyl-D-glucosamine synthase [K11936; EC 2.4.1.-]
  icaD (C7J89_00405): intracellular adhesion protein D [K21461]
  cysE (C7J89_13015): serine O-acetyltransferase [K00640; EC 2.3.1.30]
